Lipopolysaccharide biosynthesis in Corynebacterium gottingense
Subsystem of 702969.3 (emmamglass/ProbioticsAndWomensHealth), a genome-scale metabolic model of Corynebacterium gottingense. It holds 3 reactions and 3 genes.
The model file names no subsystems; reactions are grouped by the subsystem or pathway that their identifiers have in BiGG, VMH, KEGG or MetaCyc, so a group may be only a fragment of its pathway.
The model names genes by KEGG entries, such as glo:Glov_2207. These are probably homologs, not this organism's own genes.

- kdo2-lipid iva + Dodecanoyl-ACP <-> Lauroyl-KDO2-lipid IV(A) + ACP in the cytosol. LAUROYLACYLTRAN-RXN (EC 2.3.1.-, 2.3.1.241), encoded by glo:Glov_2207.
- UDP-2,3-bis(3-hydroxytetradecanoyl)glucosamine + Lipid X <-> Lipid A disaccharide + UDP in the cytosol. Udp-2,3-Bis(3-Hydroxytetradecanoyl)Glucosamine:2,3-Bis-(3-Hydroxytetradecanoyl)-Alpha-D-Glucosaminyl-1-Phosphate 2,3-Bis(3-Hydroxytetradecanoyl)-Glucosaminyltransferase (EC 2.4.1.182), encoded by bacc:BRDCF_p905.
- Lipid A disaccharide + ATP <-> Lipid IV(A) + ADP + H+ in the cytosol. Lipid-A 4'-Kinase (EC 2.7.1.130), encoded by net:Neut_2110.